A KEGG organism pathway
Organism: Bucephala clangula (common goldeneye) (Eukaryotes > Animals > Birds > Anseriformes)
Derived from the reference map by orthology, which does not show that the pathway is active here.
Only part of this genome's gene assignments is listed here.

Reactions
- Phenylpyruvate <=> L-Phenylalanine. L-Phenylalanine + 2-Oxoglutarate <=> Phenylpyruvate + L-Glutamate (R00694, EC 2.6.1.1, 2.6.1.5). Catalysed by tyrosine aminotransferase: TAT (308448670); aspartate aminotransferase, mitochondrial: GOT2 (308448445).
- 3-(4-Hydroxyphenyl)pyruvate <=> L-Tyrosine. L-Tyrosine + 2-Oxoglutarate <=> 3-(4-Hydroxyphenyl)pyruvate + L-Glutamate (R00734, EC 2.6.1.1, 2.6.1.5). Catalysed by tyrosine aminotransferase: TAT; aspartate aminotransferase, mitochondrial: GOT2.

This pathway is Phenylalanine, tyrosine and tryptophan biosynthesis - Bucephala clangula (common goldeneye).
KEGG pathway bcla00400
Class: Metabolism > Amino acid metabolism
